Phytohormone action > gibberellin > modification and degradation > gibberellin-A12 hydration enzyme (GAS2)
Glycine max, MapMan bin assignment (MapMan store resource 533)

Identifier: 11.6.3.3
Parent bin: Phytohormone action > gibberellin > modification and degradation

Genes assigned to this bin (5):
LOC100818253, LOC100778488, LOC100782162, LOC100782572, LOC100805175
